Nitrogen metabolism in Arcobacter sp. L
Subsystem of KBase model GCF_000284235.1, a genome-scale metabolic model of Arcobacter sp. L. It holds 4 reactions and 6 genes.
The model file names no subsystems; reactions are grouped by the subsystem or pathway that their identifiers have in BiGG, VMH, KEGG or MetaCyc, so a group may be only a fragment of its pathway.

1. ammonium-hydroxide:NADP+ oxidoreductase (rxn00568_c0), EC 1.6.6.-, 1.7.1.15, 1.7.1.4
   3 NADH + 5 H+ + Nitrite -> 2 H2O + 3 NAD + NH3  (cytosol)
   Genes: ABLL_RS07135 and ABLL_RS07130

2. carbonate hydro-lyase (carbon-dioxide-forming) (rxn00102_c0), EC 4.2.1.1
   H+ + H2CO3 <-> H2O + CO2  (cytosol)
   Genes: ABLL_RS01985

3. reduced ferredoxin:dinitrogen oxidoreductase (ATP-hydrolysing) (rxn06874_c0), EC 1.18.6.1
   16 H2O + 16 ATP + N2 + 8 Reducedferredoxin <-> 16 ADP + 16 Phosphate + 2 NH3 + 6 H+ + 8 Oxidizedferredoxin + H2  (cytosol)
   Genes: ABLL_RS00160 or ABLL_RS00155 or ABLL_RS00170

4. Nitrite reductase (NAD(P)H) (rxn00569_c0), EC 1.7.1.4
   3 NADPH + 5 H+ + Nitrite -> 2 H2O + 3 NADP + NH3  (cytosol)
   Genes: ABLL_RS07130

Genes: ABLL_RS07135, ABLL_RS07130, ABLL_RS01985, ABLL_RS00160, ABLL_RS00155, ABLL_RS00170